Organism: Eragrostis curvula
Source: MapMan bin assignment (PLAZA 5.0)

Nicotinamidase (3):
EJB05_20915, EJB05_38642, EJB05_20917

Nicotinate phosphoribosyltransferase (2):
EJB05_03419 EJB05_37979

MapMan bin: Coenzyme metabolism > NAD/NADP biosynthesis > Preiss-Handler salvage pathway
Identifier: 7.9.2
Parent bin: Coenzyme metabolism > NAD/NADP biosynthesis
Child terms with annotated genes: Coenzyme metabolism > NAD/NADP biosynthesis > Preiss-Handler salvage pathway > nicotinamidase (NIC) (3); Coenzyme metabolism > NAD/NADP biosynthesis > Preiss-Handler salvage pathway > nicotinate phosphoribosyltransferase (NAPRT) (2)
